Clusters of the STRING functional association network
Organism: Alteromonas mediterranea

Glutathione metabolism, and Antioxidant activity: AMJ81039.1, AMJ81085.1, AMJ81122.1, AMJ81331.1, AMJ84627.1, AMJ81405.1, AMJ81417.1, AMJ81425.1, gshA, AMJ82093.1, AMJ82099.1, AMJ82616.1, AMJ82617.1, AMJ82675.1, AMJ84733.1, pepN, tpx, AMJ84740.1, AMJ82940.1, AMJ82977.1, AMJ82981.1, fur, msrB, AMJ83180.1, AMJ83658.1, gshB, AMJ83681.1, AMJ83684.1, AMJ83765.1, AMJ83780.1, pepA, AMJ83874.1, katG, msrA, AMJ84180.1, AMJ84220.1, AMJ84578.1
Glutathione metabolism: AMJ81085.1, AMJ81122.1, AMJ81331.1, AMJ81417.1, AMJ81425.1, gshA, AMJ84733.1, pepN, AMJ84740.1, AMJ82977.1, AMJ82981.1, AMJ83658.1, gshB, AMJ83681.1, AMJ83765.1, AMJ83780.1, pepA, AMJ83874.1, AMJ84180.1, AMJ84220.1, AMJ84578.1
Glutathione metabolism: AMJ81331.1, AMJ81425.1, gshA, pepN, AMJ84740.1, AMJ82977.1, gshB, AMJ83780.1, pepA, AMJ83874.1, AMJ84220.1
Cytosol aminopeptidase family, catalytic domain, and Glutathione biosynthesis: gshA, pepN, gshB, pepA, AMJ83874.1, AMJ84220.1
Peroxiredoxin-5-like, and Glutathione peroxidase: AMJ81085.1, AMJ84733.1, AMJ82981.1, AMJ83658.1, AMJ83681.1, AMJ84578.1
Antioxidant activity, and Oxidoreductase activity, acting on a sulfur group of donors, disulfide as acceptor: AMJ81039.1, AMJ84627.1, AMJ81405.1, AMJ82093.1, AMJ82099.1, AMJ82616.1, AMJ82617.1, AMJ82675.1, tpx, AMJ82940.1, fur, msrB, AMJ83180.1, AMJ83684.1, katG, msrA
Reactive oxygen species metabolic process, and Peroxiredoxin activity: AMJ84627.1, AMJ81405.1, AMJ82093.1, AMJ82099.1, AMJ82616.1, AMJ82617.1, AMJ82675.1, tpx, fur, AMJ83180.1, katG
Response to superoxide, and Thioredoxin: AMJ81405.1, AMJ82093.1, AMJ82099.1, AMJ82675.1, tpx
Catalase activity, and Thioredoxin-like fold: AMJ84627.1, AMJ82616.1, AMJ82617.1, AMJ83180.1, katG
Oxidoreductase activity, acting on a sulfur group of donors, disulfide as acceptor, and Redoxin: AMJ81039.1, AMJ82940.1, msrB, AMJ83684.1, msrA
Mixed, incl. Ferric iron binding, and Response to osmotic stress: AMJ81065.1, AMJ81413.1, AMJ81414.1, AMJ81512.1, AMJ82090.1, AMJ82091.1, AMJ82092.1, AMJ82098.1, AMJ82272.1, AMJ82875.1, AMJ82876.1, AMJ82941.1, AMJ82942.1, AMJ83091.1, AMJ83127.1, AMJ83683.1, AMJ84043.1, AMJ84335.1
Mixed, incl. Ferric iron binding, and Response to osmotic stress: AMJ81413.1, AMJ81414.1, AMJ82098.1, AMJ82272.1, AMJ82875.1, AMJ82876.1, AMJ82941.1, AMJ82942.1, AMJ83091.1, AMJ83127.1, AMJ83683.1, AMJ84335.1
Mixed, incl. Cell pole, and BON domain: AMJ82272.1, AMJ82941.1, AMJ82942.1, AMJ83127.1, AMJ83683.1, AMJ84335.1
Mixed, incl. PIN domain, and DJ-1/PfpI: AMJ81512.1, AMJ82090.1, AMJ82091.1, AMJ82092.1, AMJ84043.1
Mixed, incl. Aminopeptidase N-like , N-terminal domain, and Transcriptional regulator MarR-type, conserved site: AMJ81696.1, AMJ81697.1, AMJ81698.1, AMJ81699.1, AMJ81700.1
Mixed, incl. Methylglyoxal catabolic process, and Rhodanese Homology Domain: AMJ81379.1, AMJ81380.1, AMJ81382.1, AMJ82102.1, AMJ82814.1, gloB, AMJ83519.1, AMJ84796.1, AMJ83702.1, AMJ83703.1, AMJ83704.1, AMJ83999.1, AMJ84002.1, AMJ84003.1, AMJ84004.1, AMJ84005.1, AMJ84236.1, AMJ84237.1, AMJ84858.1
Mixed, incl. Methylglyoxal catabolic process, and Rhodanese Homology Domain: AMJ81379.1, AMJ81380.1, AMJ81382.1, AMJ82102.1, AMJ82814.1, gloB, AMJ83519.1, AMJ83999.1, AMJ84002.1, AMJ84003.1, AMJ84004.1, AMJ84005.1, AMJ84858.1
Glyoxalase I, and Hydroxyacylglutathione hydrolase activity: AMJ82102.1, AMJ82814.1, gloB, AMJ83519.1, AMJ84005.1
Mixed, incl. Alkaloid catabolic process, and Inosine triphosphate pyrophosphatase-like: AMJ83999.1, AMJ84002.1, AMJ84003.1, AMJ84004.1, AMJ84858.1
Mixed, incl. CNNM, transmembrane domain, and Protein homooligomerization: AMJ84796.1, AMJ83702.1, AMJ83703.1, AMJ83704.1, AMJ84236.1, AMJ84237.1
Mixed, incl. tRNA processing, and Lysozyme-like domain superfamily: AMJ81323.1, AMJ81350.1, AMJ81351.1, AMJ81479.1, pepQ, AMJ81518.1, AMJ81520.1, mltF, rnt, AMJ82319.1, AMJ82324.1, AMJ82556.1, AMJ82582.1, AMJ82663.1, AMJ82664.1, hflD, mnmA, AMJ82677.1, AMJ82678.1, AMJ82679.1, AMJ82681.1, AMJ82788.1, AMJ82790.1, AMJ82791.1, AMJ82792.1, AMJ82793.1, AMJ82794.1, cmoM, rmf, AMJ82904.1, AMJ82905.1, AMJ82906.1, AMJ82907.1, AMJ82908.1, lapB, lapA, AMJ82921.1, cmoA, cmoB, AMJ82960.1, AMJ83002.1, AMJ84747.1, AMJ83004.1, AMJ83186.1, AMJ83187.1, AMJ83247.1, AMJ83248.1, AMJ83249.1, AMJ83250.1, AMJ83251.1, AMJ83254.1, AMJ83255.1, AMJ83256.1, AMJ83605.1, AMJ83606.1, AMJ83740.1, AMJ83741.1, trmA
Mixed, incl. tRNA processing, and Lysozyme-like domain superfamily: AMJ81323.1, AMJ81479.1, pepQ, AMJ81518.1, AMJ81520.1, mltF, rnt, AMJ82319.1, AMJ82324.1, AMJ82556.1, AMJ82663.1, AMJ82664.1, hflD, mnmA, AMJ82788.1, AMJ82793.1, AMJ82794.1, cmoM, rmf, AMJ82904.1, AMJ82905.1, AMJ82906.1, AMJ82907.1, AMJ82908.1, cmoA, cmoB, AMJ82960.1, AMJ83186.1, AMJ83187.1, AMJ83247.1, AMJ83248.1, AMJ83249.1, AMJ83250.1, AMJ83251.1, AMJ83254.1, AMJ83255.1, AMJ83256.1, AMJ83605.1, AMJ83606.1, trmA
Mixed, incl. tRNA processing, and MatE: rnt, AMJ82556.1, AMJ82663.1, AMJ82664.1, hflD, mnmA, AMJ82793.1, AMJ82794.1, cmoM, AMJ82904.1, AMJ82905.1, AMJ82906.1, AMJ82907.1, AMJ82908.1, cmoA, cmoB, AMJ82960.1, AMJ83247.1, AMJ83248.1, AMJ83249.1, AMJ83250.1, AMJ83251.1, AMJ83254.1, AMJ83255.1, AMJ83256.1, AMJ83605.1, AMJ83606.1, trmA
Mixed, incl. Sulfur relay system, and tRNA wobble uridine modification: rnt, AMJ82556.1, AMJ82663.1, AMJ82664.1, hflD, mnmA, AMJ82793.1, AMJ82794.1, cmoM, AMJ82904.1, AMJ82905.1, AMJ82906.1, AMJ82907.1, AMJ82908.1, cmoA, cmoB, AMJ82960.1, AMJ83605.1, AMJ83606.1, trmA
Mixed, incl. Sulfur relay system, and YgfB-like: rnt, AMJ82556.1, AMJ82663.1, AMJ82664.1, hflD, mnmA, AMJ82904.1, AMJ82905.1, AMJ82906.1, AMJ82907.1, AMJ82908.1, AMJ83605.1, AMJ83606.1
Mixed, incl. YgfB-like, and Peptidyl-arginine modification: rnt, AMJ82556.1, AMJ82663.1, AMJ82664.1, hflD, mnmA, AMJ83605.1, AMJ83606.1
DsrE/DsrF-like family, and Regulation of cell death: AMJ82904.1, AMJ82905.1, AMJ82906.1, AMJ82907.1, AMJ82908.1
Mixed, incl. tRNA wobble uridine modification, and MatE: AMJ82793.1, AMJ82794.1, cmoM, cmoA, cmoB, AMJ82960.1, trmA
Mixed, incl. Alginate export domain, and Transglycosylase SLT domain: AMJ83247.1, AMJ83248.1, AMJ83249.1, AMJ83250.1, AMJ83251.1
Mixed, incl. Lysozyme-like domain superfamily, and Yip1 domain: AMJ81323.1, AMJ81479.1, pepQ, AMJ81518.1, AMJ81520.1, mltF, AMJ82319.1, AMJ82324.1, AMJ82788.1, rmf, AMJ83186.1, AMJ83187.1
Mixed, incl. Lipoprotein localisation LolA/LolB/LppX, and Uncharacterised protein family UPF0227/Esterase YqiA: AMJ81518.1, AMJ81520.1, AMJ82319.1, AMJ82324.1, rmf
Mixed, incl. Peptidase S49, and Bacterial PH domain: AMJ81350.1, AMJ81351.1, AMJ82582.1, AMJ82677.1, AMJ82678.1, AMJ82679.1, AMJ82681.1, AMJ82790.1, AMJ82791.1, AMJ82792.1, lapB, lapA, AMJ82921.1, AMJ83002.1, AMJ84747.1, AMJ83004.1, AMJ83740.1, AMJ83741.1
Mostly uncharacterized, incl. Peptidase S49, and Penicillin amidase: AMJ81350.1, AMJ81351.1, AMJ82790.1, AMJ82791.1, AMJ82792.1, lapB, lapA, AMJ82921.1, AMJ83002.1, AMJ84747.1, AMJ83004.1
Mixed, incl. Peptidase S49, and Penicillin amidase: AMJ82790.1, AMJ82791.1, AMJ82792.1, lapB, lapA, AMJ82921.1
RNA polymerase: rpoZ, rpoD, rpoA, rpoC, rpoB
Mixed, incl. Flavodoxin, long chain, and Structural constituent of chromatin: AMJ81350.1, AMJ81351.1, AMJ83002.1, AMJ84747.1, AMJ83004.1
Mixed, incl. Bacterial PH domain, and Peptidase S49: AMJ82582.1, AMJ82677.1, AMJ82678.1, AMJ82679.1, AMJ82681.1, AMJ83740.1, AMJ83741.1
Mixed, incl. Ubiquinone metabolic process, and Peptidoglycan biosynthesis: AMJ80958.1, ubiC, ubiA, xerC, AMJ81131.1, dapF, lysA, AMJ81134.1, AMJ81135.1, AMJ81136.1, rraA, ubiX, AMJ81537.1, AMJ81538.1, AMJ81539.1, uppP, AMJ81581.1, AMJ81735.1, AMJ82094.1, tpm, ubiF, AMJ82621.1, AMJ84722.1, lipA, lipB, AMJ82685.1, ubiG, AMJ83603.1, AMJ83604.1, AMJ84159.1, ubiD, AMJ84830.1, AMJ84169.1, AMJ84170.1, ubiB, AMJ84172.1, ubiE, AMJ84174.1, AMJ84175.1, AMJ84176.1, AMJ84177.1, AMJ84178.1, AMJ84179.1, ubiG-2, AMJ84344.1, AMJ84346.1
Mixed, incl. Ubiquinone metabolic process, and Protein lipoylation: AMJ80958.1, ubiC, ubiA, ubiX, AMJ81735.1, tpm, ubiF, AMJ82621.1, AMJ84722.1, lipA, lipB, AMJ82685.1, ubiG, AMJ83603.1, AMJ83604.1, AMJ84159.1, ubiD, AMJ84830.1, AMJ84169.1, AMJ84170.1, ubiB, AMJ84172.1, ubiE, AMJ84174.1, AMJ84175.1, AMJ84176.1, AMJ84177.1, AMJ84178.1, AMJ84179.1, ubiG-2, AMJ84344.1, AMJ84346.1
Mixed, incl. Ubiquinone metabolic process, and HD domain: AMJ80958.1, ubiC, ubiA, ubiX, AMJ81735.1, tpm, ubiF, AMJ82621.1, ubiG, AMJ83603.1, AMJ83604.1, ubiD, AMJ84830.1, AMJ84169.1, AMJ84170.1, ubiB, AMJ84172.1, ubiE, AMJ84174.1, AMJ84175.1, AMJ84176.1, AMJ84177.1, AMJ84178.1, AMJ84179.1, ubiG-2
